A KEGG organism pathway
Organism: Neobacillus mesonae (Prokaryotes > Bacteria > Bacilli > Neobacillus)
Genes are placed on KEGG's reference pathway by orthology. The organism may not use every step.

## Reaction sequence 1
Step 1: Nitrate => Nitrite. Nitrite + Acceptor + H2O <=> Nitrate + Reduced acceptor (R00798, EC 1.7.99.-). Catalysed by nitrate reductase / nitrite oxidoreductase, alpha subunit: CHR53_17895; nitrate reductase / nitrite oxidoreductase, beta subunit: narH (CHR53_17890); assimilatory nitrate reductase catalytic subunit: CHR53_05930; nitrate reductase gamma subunit: narI (CHR53_17880). Alternatively: Nitrate + Hydroquinone <=> Nitrite + Quinone + H2O (R09497, EC 1.7.5.1). Catalysed by nitrate reductase / nitrite oxidoreductase, alpha subunit: CHR53_17895; nitrate reductase / nitrite oxidoreductase, beta subunit: narH; nitrate reductase gamma subunit: narI.
Step 2: Nitrite => Ammonia. Ammonia + 2 H2O + 6 Ferricytochrome c <=> Nitrite + 6 Ferrocytochrome c + 6 H+ (R05712, EC 1.7.2.2). Catalysed by nitrite reductase (cytochrome c-552): CHR53_21655; cytochrome c nitrite reductase small subunit: CHR53_21660.

## Reaction sequence 2
Step 1: Nitrate <=> Nitrite. Reaction R00798 (CHR53_17895, narH, CHR53_05930, narI), as in step 1 of reaction sequence 1.
Step 2: Nitrite => Nitric oxide. Nitric oxide + H2O + Ferricytochrome c <=> Nitrite + Ferrocytochrome c + H+ (R00783, EC 1.7.2.1). Catalysed by nitrite reductase (NO-forming): CHR53_23665. Alternatively: Nitric oxide + H2O + Oxidized azurin <=> Nitrite + Reduced azurin + H+ (R00785, EC 1.7.2.1). Catalysed by nitrite reductase (NO-forming): CHR53_23665.
Step 3: Nitric oxide => Nitrous oxide. 2 Nitric oxide + 2 Ferrocytochrome c + 2 H+ <=> Nitrous oxide + 2 Ferricytochrome c + H2O (R00294, EC 1.7.2.5). Catalysed by nitric oxide reductase subunit B: CHR53_18560.
Step 4: Nitrous oxide => Nitrogen. Nitrogen + 2 Ferricytochrome c + H2O <=> Nitrous oxide + 2 Ferrocytochrome c + 2 H+ (R02804, EC 1.7.2.4). Catalysed by nitrous-oxide reductase: CHR53_27435.

## Further reactions
  Ammonia => L-Glutamine. ATP + L-Glutamate + Ammonia <=> ADP + Orthophosphate + L-Glutamine (R00253, EC 6.3.1.2). Catalysed by glutamine synthetase: glnA (CHR53_10410).
  L-Glutamate <=> Ammonia. L-Glutamate + NAD+ + H2O <=> 2-Oxoglutarate + Ammonia + NADH + H+ (R00243, EC 1.4.1.2, 1.4.1.3). Catalysed by glutamate dehydrogenase: CHR53_01280, CHR53_18990, CHR53_22155; glutamate dehydrogenase (NAD(P)+): CHR53_02155.
  L-Glutamate <=> Ammonia. L-Glutamate + NADP+ + H2O <=> 2-Oxoglutarate + Ammonia + NADPH + H+ (R00248, EC 1.4.1.13, 1.4.1.3, 1.4.1.4). Catalysed by glutamate dehydrogenase (NAD(P)+): CHR53_02155; glutamate dehydrogenase (NADP+): CHR53_27625; glutamate synthase (NADPH) large chain: CHR53_13910.
  L-Glutamine => L-Glutamate. 2 L-Glutamate + NADP+ <=> L-Glutamine + 2-Oxoglutarate + NADPH + H+ (R00114, EC 1.4.1.13). Catalysed by glutamate synthase (NADPH) large chain: CHR53_13910.
  CO2 => HCO3-. HCO3- + H+ <=> CO2 + H2O (R10092, EC 4.2.1.1). Catalysed by carbonic anhydrase: CHR53_21760.
  2-Nitropropane => Nitrite. Ethylnitronate + Oxygen + Reduced FMN <=> Acetaldehyde + Nitrite + FMN + H2O (R00025, EC 1.13.12.16). Catalysed by nitronate monooxygenase: CHR53_12605, CHR53_12740, CHR53_19295.
  Formamide => Ammonia + Formate. Formamide + H2O <=> Formate + Ammonia (R00524, EC 3.5.1.49). Catalysed by formamidase: CHR53_04065.

## Other genes on the map
  CHR53_17830: nitrate/nitrite transporter [K02575]
  CHR53_17835: nitrate/nitrite transporter [K02575]

This pathway is Nitrogen metabolism - Neobacillus mesonae.
KEGG pathway nmk00910
Class: Metabolism > Energy metabolism

## Modules complete in this genome
  Dissimilatory nitrate reduction, nitrate => ammonia (M00530)
